Carbamoyl phosphate degradation in Halolactibacillus alkaliphilus

Class: Metabolic intermediate metabolism. Proteins placed by automatic annotation (unreviewed entries).

Sub-pathway: CO(2) and NH(3) from carbamoyl phosphate
Step 1 of 1: carbamate kinase (EC 2.7.2.2). Genes: HAL01_00680 (A0A511WWV3), arcC (HAL01_10020, A0A511X0R3)
  hydrogencarbonate + NH4(+) + ATP = carbamoyl phosphate + ADP + H2O + H(+) [RHEA:10152]
